Protein biosynthesis > ribosome biogenesis > large ribosomal subunit (LSU) > LSU proteome > component RPP3
Durio zibethinus, MapMan bin assignment (PLAZA 5.0)

Identifier: 17.1.2.1.48
Parent bin: Protein biosynthesis > ribosome biogenesis > large ribosomal subunit (LSU) > LSU proteome

Genes assigned to this bin (3):
- Duzib150G0904
- Duzib168G1583
- Duzib170G0267
